Organism: Linum usitatissimum
Source: PlantRegMap
Method: promoter scan with the factor's binding motif, no further support

Genes with the motif in their promoter (758):
Lus10000146.g, Lus10000188.g, Lus10000315.g, Lus10000543.g, Lus10000687.g, Lus10000688.g, Lus10000742.g, Lus10000801.g, Lus10000868.g, Lus10000869.g, Lus10000892.g, Lus10000928.g, Lus10001008.g, Lus10001068.g, Lus10001122.g, Lus10001135.g, Lus10001218.g, Lus10001367.g, Lus10001428.g, Lus10001467.g, Lus10001556.g, Lus10001638.g, Lus10001702.g, Lus10001785.g, Lus10001835.g,
Lus10001860.g, Lus10001886.g, Lus10001894.g, Lus10001978.g, Lus10002136.g, Lus10002137.g, Lus10002190.g, Lus10002254.g, Lus10002282.g, Lus10002393.g, Lus10002396.g, Lus10002442.g, Lus10002479.g, Lus10002589.g, Lus10002591.g, Lus10002791.g, Lus10002810.g, Lus10002837.g, Lus10002840.g, Lus10002866.g, Lus10002939.g, Lus10002940.g, Lus10002943.g, Lus10002962.g, Lus10003038.g,
Lus10003040.g, Lus10003311.g, Lus10003364.g, Lus10003366.g, Lus10003367.g, Lus10003525.g, Lus10003526.g, Lus10003589.g, Lus10003884.g, Lus10003969.g, Lus10003982.g, Lus10003997.g, Lus10004048.g, Lus10004062.g, Lus10004068.g, Lus10004212.g, Lus10004273.g, Lus10004357.g, Lus10004358.g, Lus10004364.g, Lus10004437.g, Lus10004438.g, Lus10004660.g, Lus10004700.g, Lus10004731.g,
Lus10004733.g, Lus10004815.g, Lus10004846.g, Lus10005060.g, Lus10005066.g, Lus10005120.g, Lus10005326.g, Lus10005350.g, Lus10005394.g, Lus10005491.g, Lus10005508.g, Lus10005617.g, Lus10005649.g, Lus10005702.g, Lus10005757.g, Lus10005779.g, Lus10005826.g, Lus10005831.g, Lus10005850.g, Lus10005859.g, Lus10005861.g, Lus10005880.g, Lus10005914.g, Lus10005952.g, Lus10005999.g,
Lus10006013.g, Lus10006028.g, Lus10006053.g, Lus10006067.g, Lus10006107.g, Lus10006188.g, Lus10006215.g, Lus10006332.g, Lus10006334.g, Lus10006391.g, Lus10006412.g, Lus10006463.g, Lus10006492.g, Lus10006737.g, Lus10006768.g, Lus10006819.g, Lus10006821.g, Lus10006953.g, Lus10007151.g, Lus10007196.g, Lus10007226.g, Lus10007272.g, Lus10007575.g, Lus10007660.g, Lus10007758.g,
Lus10007796.g, Lus10007937.g, Lus10007948.g, Lus10007952.g, Lus10007960.g, Lus10007966.g, Lus10008006.g, Lus10008115.g, Lus10008116.g, Lus10008129.g, Lus10008144.g, Lus10008153.g, Lus10008190.g, Lus10008303.g, Lus10008419.g, Lus10008420.g, Lus10008546.g, Lus10008553.g, Lus10008585.g, Lus10008682.g, Lus10008768.g, Lus10008779.g, Lus10008794.g, Lus10008850.g, Lus10008872.g,
Lus10008879.g, Lus10008990.g, Lus10009121.g, Lus10009181.g, Lus10009231.g, Lus10009301.g, Lus10009333.g, Lus10009377.g, Lus10009386.g, Lus10009416.g, Lus10009436.g, Lus10009491.g, Lus10009525.g, Lus10009564.g, Lus10009619.g, Lus10009660.g, Lus10009683.g, Lus10009812.g, Lus10009907.g, Lus10009980.g, Lus10010021.g, Lus10010122.g, Lus10010126.g, Lus10010189.g, Lus10010335.g,
Lus10010380.g, Lus10010397.g, Lus10010462.g, Lus10010468.g, Lus10010474.g, Lus10010486.g, Lus10010505.g, Lus10010564.g, Lus10010808.g, Lus10010810.g, Lus10010888.g, Lus10010897.g, Lus10010920.g, Lus10010923.g, Lus10011016.g, Lus10011039.g, Lus10011174.g, Lus10011176.g, Lus10011239.g, Lus10011307.g, Lus10011391.g, Lus10011405.g, Lus10011489.g, Lus10011506.g, Lus10011618.g,
Lus10011655.g, Lus10011668.g, Lus10011709.g, Lus10011722.g, Lus10011726.g, Lus10012105.g, Lus10012167.g, Lus10012261.g, Lus10012344.g, Lus10012565.g, Lus10012638.g, Lus10012712.g, Lus10012748.g, Lus10012773.g, Lus10012852.g, Lus10012892.g, Lus10012905.g, Lus10012929.g, Lus10012940.g, Lus10012962.g, Lus10013056.g, Lus10013240.g, Lus10013393.g, Lus10013490.g, Lus10013496.g,
Lus10013509.g, Lus10013735.g, Lus10013773.g, Lus10013776.g, Lus10013777.g, Lus10013874.g, Lus10013891.g, Lus10013908.g, Lus10013936.g, Lus10013993.g, Lus10014008.g, Lus10014016.g, Lus10014073.g, Lus10014120.g, Lus10014194.g, Lus10014204.g, Lus10014216.g, Lus10014629.g, Lus10014694.g, Lus10014717.g, Lus10014739.g, Lus10014785.g, Lus10014804.g, Lus10014823.g, Lus10014871.g,
Lus10015028.g, Lus10015036.g, Lus10015114.g, Lus10015157.g, Lus10015208.g, Lus10015209.g, Lus10015437.g, Lus10015439.g, Lus10015450.g, Lus10015507.g, Lus10015523.g, Lus10015524.g, Lus10015548.g, Lus10015639.g, Lus10015689.g, Lus10015694.g, Lus10015701.g, Lus10015704.g, Lus10015771.g, Lus10015786.g, Lus10015799.g, Lus10015862.g, Lus10015916.g, Lus10015945.g, Lus10015982.g,
Lus10016015.g, Lus10016093.g, Lus10016117.g, Lus10016118.g, Lus10016205.g, Lus10016214.g, Lus10016306.g, Lus10016398.g, Lus10016414.g, Lus10016503.g, Lus10016508.g, Lus10016539.g, Lus10016579.g, Lus10016621.g, Lus10016732.g, Lus10016763.g, Lus10016812.g, Lus10016814.g, Lus10016978.g, Lus10017067.g, Lus10017094.g, Lus10017119.g, Lus10017152.g, Lus10017206.g, Lus10017253.g,
Lus10017458.g, Lus10017494.g, Lus10017791.g, Lus10017792.g, Lus10017871.g, Lus10017897.g, Lus10017950.g, Lus10018031.g, Lus10018039.g, Lus10018161.g, Lus10018184.g, Lus10018497.g, Lus10018539.g, Lus10018603.g, Lus10018621.g, Lus10018636.g, Lus10018705.g, Lus10018718.g, Lus10018730.g, Lus10018742.g, Lus10018791.g, Lus10018885.g, Lus10018890.g, Lus10019047.g, Lus10019059.g,
Lus10019251.g, Lus10019252.g, Lus10019273.g, Lus10019319.g, Lus10019327.g, Lus10019339.g, Lus10019344.g, Lus10019455.g, Lus10019490.g, Lus10019517.g, Lus10019540.g, Lus10019564.g, Lus10019572.g, Lus10019583.g, Lus10019591.g, Lus10019706.g, Lus10019727.g, Lus10019789.g, Lus10019832.g, Lus10019873.g, Lus10019901.g, Lus10019948.g, Lus10019995.g, Lus10020033.g, Lus10020136.g,
Lus10020156.g, Lus10020242.g, Lus10020281.g, Lus10020284.g, Lus10020497.g, Lus10020603.g, Lus10020608.g, Lus10020617.g, Lus10020643.g, Lus10020661.g, Lus10020696.g, Lus10020701.g, Lus10020737.g, Lus10020838.g, Lus10020881.g, Lus10020952.g, Lus10020972.g, Lus10021105.g, Lus10021159.g, Lus10021283.g, Lus10021302.g, Lus10021309.g, Lus10021358.g, Lus10021393.g, Lus10021502.g,
Lus10021532.g, Lus10021621.g, Lus10021626.g, Lus10021745.g, Lus10021762.g, Lus10021793.g, Lus10021812.g, Lus10021852.g, Lus10021943.g, Lus10022115.g, Lus10022137.g, Lus10022236.g, Lus10022266.g, Lus10022352.g, Lus10022427.g, Lus10022574.g, Lus10022697.g, Lus10022720.g, Lus10022756.g, Lus10022820.g, Lus10022834.g, Lus10023025.g, Lus10023059.g, Lus10023096.g, Lus10023163.g,
Lus10023229.g, Lus10023237.g, Lus10023292.g, Lus10023359.g, Lus10023378.g, Lus10023397.g, Lus10023435.g, Lus10023479.g, Lus10023562.g, Lus10023587.g, Lus10023637.g, Lus10023779.g, Lus10023782.g, Lus10023983.g, Lus10024089.g, Lus10024098.g, Lus10024159.g, Lus10024160.g, Lus10024205.g, Lus10024245.g, Lus10024432.g, Lus10024572.g, Lus10024629.g, Lus10024754.g, Lus10024884.g,
Lus10024945.g, Lus10025058.g, Lus10025201.g, Lus10025260.g, Lus10025268.g, Lus10025291.g, Lus10025301.g, Lus10025302.g, Lus10025330.g, Lus10025371.g, Lus10025377.g, Lus10025392.g, Lus10025398.g, Lus10025399.g, Lus10025501.g, Lus10025515.g, Lus10025585.g, Lus10025660.g, Lus10026050.g, Lus10026107.g, Lus10026302.g, Lus10026314.g, Lus10026329.g, Lus10026424.g, Lus10026486.g,
Lus10026517.g, Lus10026535.g, Lus10026589.g, Lus10026604.g, Lus10026629.g, Lus10026729.g, Lus10026780.g, Lus10026864.g, Lus10026946.g, Lus10027098.g, Lus10027207.g, Lus10027248.g, Lus10027270.g, Lus10027377.g, Lus10027395.g, Lus10027412.g, Lus10027538.g, Lus10027570.g, Lus10027616.g, Lus10027646.g, Lus10027663.g, Lus10027664.g, Lus10027718.g, Lus10027748.g, Lus10027838.g,
Lus10027839.g, Lus10027888.g, Lus10027938.g, Lus10028120.g, Lus10028143.g, Lus10028207.g, Lus10028210.g, Lus10028282.g, Lus10028297.g, Lus10028389.g, Lus10028390.g, Lus10028523.g, Lus10028544.g, Lus10028580.g, Lus10028624.g, Lus10028658.g, Lus10028665.g, Lus10028666.g, Lus10028673.g, Lus10028712.g, Lus10028745.g, Lus10028797.g, Lus10028935.g, Lus10028945.g, Lus10029000.g,
Lus10029009.g, Lus10029339.g, Lus10029356.g, Lus10029494.g, Lus10029689.g, Lus10029731.g, Lus10029805.g, Lus10029834.g, Lus10029837.g, Lus10029852.g, Lus10029881.g, Lus10029919.g, Lus10029982.g, Lus10029990.g, Lus10030031.g, Lus10030153.g, Lus10030212.g, Lus10030244.g, Lus10030257.g, Lus10030275.g, Lus10030310.g, Lus10030370.g, Lus10030379.g, Lus10030389.g, Lus10030558.g,
Lus10030559.g, Lus10030611.g, Lus10030760.g, Lus10030790.g, Lus10030962.g, Lus10031230.g, Lus10031247.g, Lus10031267.g, Lus10031321.g, Lus10031410.g, Lus10031434.g, Lus10031473.g, Lus10031498.g, Lus10031525.g, Lus10031593.g, Lus10031617.g, Lus10031657.g, Lus10031670.g, Lus10031677.g, Lus10031687.g, Lus10031690.g, Lus10031709.g, Lus10031790.g, Lus10031804.g, Lus10031818.g,
Lus10031868.g, Lus10031929.g, Lus10032009.g, Lus10032109.g, Lus10032189.g, Lus10032231.g, Lus10032265.g, Lus10032292.g, Lus10032355.g, Lus10032468.g, Lus10032482.g, Lus10032501.g, Lus10032579.g, Lus10032602.g, Lus10032676.g, Lus10032739.g, Lus10032751.g, Lus10032764.g, Lus10032828.g, Lus10032832.g, Lus10032842.g, Lus10032935.g, Lus10032951.g, Lus10033228.g, Lus10033258.g,
Lus10033275.g, Lus10033570.g, Lus10033650.g, Lus10033683.g, Lus10033698.g, Lus10033728.g, Lus10033751.g, Lus10033826.g, Lus10033909.g, Lus10033939.g, Lus10034002.g, Lus10034025.g, Lus10034046.g, Lus10034096.g, Lus10034274.g, Lus10034275.g, Lus10034496.g, Lus10034504.g, Lus10034551.g, Lus10034581.g, Lus10034606.g, Lus10034635.g, Lus10034662.g, Lus10034703.g, Lus10034933.g,
Lus10034982.g, Lus10035014.g, Lus10035050.g, Lus10035077.g, Lus10035266.g, Lus10035289.g, Lus10035332.g, Lus10035506.g, Lus10035545.g, Lus10035570.g, Lus10035597.g, Lus10035598.g, Lus10035692.g, Lus10035710.g, Lus10035738.g, Lus10035802.g, Lus10035872.g, Lus10035909.g, Lus10035930.g, Lus10036031.g, Lus10036051.g, Lus10036072.g, Lus10036090.g, Lus10036091.g, Lus10036173.g,
Lus10036226.g, Lus10036307.g, Lus10036388.g, Lus10036391.g, Lus10036428.g, Lus10036442.g, Lus10036451.g, Lus10036458.g, Lus10036549.g, Lus10036565.g, Lus10036640.g, Lus10036672.g, Lus10036783.g, Lus10036863.g, Lus10036891.g, Lus10036927.g, Lus10037045.g, Lus10037094.g, Lus10037130.g, Lus10037283.g, Lus10037322.g, Lus10037426.g, Lus10037471.g, Lus10037484.g, Lus10037501.g,
Lus10037597.g, Lus10037629.g, Lus10037657.g, Lus10037695.g, Lus10037781.g, Lus10037785.g, Lus10037816.g, Lus10037901.g, Lus10037933.g, Lus10038032.g, Lus10038039.g, Lus10038119.g, Lus10038128.g, Lus10038157.g, Lus10038235.g, Lus10038256.g, Lus10038403.g, Lus10038406.g, Lus10038424.g, Lus10038435.g, Lus10038447.g, Lus10038494.g, Lus10038611.g, Lus10038627.g, Lus10038799.g,
Lus10038867.g, Lus10038904.g, Lus10038977.g, Lus10039080.g, Lus10039120.g, Lus10039150.g, Lus10039187.g, Lus10039205.g, Lus10039300.g, Lus10039323.g, Lus10039423.g, Lus10039452.g, Lus10039466.g, Lus10039506.g, Lus10039526.g, Lus10039527.g, Lus10039598.g, Lus10039602.g, Lus10039635.g, Lus10039708.g, Lus10039838.g, Lus10039864.g, Lus10039951.g, Lus10039981.g, Lus10040163.g,
Lus10040192.g, Lus10040204.g, Lus10040206.g, Lus10040269.g, Lus10040440.g, Lus10040448.g, Lus10040501.g, Lus10040506.g, Lus10040624.g, Lus10040657.g, Lus10040769.g, Lus10040808.g, Lus10041039.g, Lus10041102.g, Lus10041123.g, Lus10041135.g, Lus10041145.g, Lus10041285.g, Lus10041359.g, Lus10041406.g, Lus10041416.g, Lus10041489.g, Lus10041525.g, Lus10041530.g, Lus10041575.g,
Lus10041614.g, Lus10041630.g, Lus10041657.g, Lus10041674.g, Lus10041842.g, Lus10041843.g, Lus10041957.g, Lus10041960.g, Lus10042027.g, Lus10042035.g, Lus10042066.g, Lus10042142.g, Lus10042224.g, Lus10042227.g, Lus10042259.g, Lus10042281.g, Lus10042345.g, Lus10042346.g, Lus10042355.g, Lus10042367.g, Lus10042391.g, Lus10042437.g, Lus10042511.g, Lus10042529.g, Lus10042565.g,
Lus10042679.g, Lus10042680.g, Lus10042739.g, Lus10042847.g, Lus10043065.g, Lus10043168.g, Lus10043420.g, Lus10043444.g

Regulon: Lus10037190.g targets
